NAD Metabolism in Friedmanniella sagamiharensis DSM 21743
Subsystem of EMBL GEMs Friedmanniella sagamiharensis DSM 21743, a genome-scale metabolic model of Friedmanniella sagamiharensis DSM 21743. It holds 4 reactions and 2 genes.
The model file names no subsystems; reactions are grouped by the subsystem or pathway that their identifiers have in BiGG, VMH, KEGG or MetaCyc, so a group may be only a fragment of its pathway.

reaction | equation | compartment | EC | gene rule | PMID
NADS2: Nicotinate-mononucleotide adenylyltransferase | ATP + Deamino-NAD+ + L-Glutamine + H2O => AMP + L-Glutamate + H+ + NAD+ + Diphosphate | cytosol | 6.3.5.1 | WP_091080426.1 | -
NMNHYD: Nicotinamide ribonucleotide phosphohydrolase | H2O + NMN => Phosphate + N Ribosylnicotinamide C11H15N2O5 | cytosol | 3.1.3.5 | WP_091072121.1 | -
NICRNS: Nicotinate D-ribonucleotide synthase (ATP) | ATP + Nicotinate D-ribonucleoside => ADP + H+ + Nicotinate D-ribonucleotide | cytosol | 2.7.1.173 | WP_091072121.1 | -
NT5C: 5'-nucleotidase | H2O + Nicotinate D-ribonucleotide => Phosphate + Nicotinate D-ribonucleoside | cytosol | 3.1.3.5 | - | -

Genes: WP_091080426.1, WP_091072121.1